L-leucine degradation in Daphoenositta chrysoptera

Class: Amino-acid degradation. Proteins placed by automatic annotation (unreviewed entries).

Sub-pathway: (S)-3-hydroxy-3-methylglutaryl-CoA from 3-isovaleryl-CoA
Step 1 of 3: isovaleryl-CoA dehydrogenase (EC 1.3.8.4); short-chain acyl-CoA dehydrogenase (EC 1.3.8.1). Genes: Ivd (DAPCHR_R07935, A0A7K6F4B8)
  3-methylbutanoyl-CoA + oxidized [electron-transfer flavoprotein] + H(+) = 3-methylbut-2-enoyl-CoA + reduced [electron-transfer flavoprotein] [RHEA:12276]
  pentanoyl-CoA + oxidized [electron-transfer flavoprotein] + H(+) = (2E)-pentenoyl-CoA + reduced [electron-transfer flavoprotein] [RHEA:43456]
  butanoyl-CoA + oxidized [electron-transfer flavoprotein] + H(+) = (2E)-butenoyl-CoA + reduced [electron-transfer flavoprotein] [RHEA:24004]
  hexanoyl-CoA + oxidized [electron-transfer flavoprotein] + H(+) = (2E)-hexenoyl-CoA + reduced [electron-transfer flavoprotein] [RHEA:43464]
Step 2 of 3: methylcrotonoyl-CoA carboxylase (EC 6.4.1.4). Genes: Mccc2 (DAPCHR_R11638, A0A7K6F2C1), DAPCHR_R13153 (A0A7K6FRA7)
  3-methylbut-2-enoyl-CoA + hydrogencarbonate + ATP = 3-methyl-(2E)-glutaconyl-CoA + ADP + phosphate + H(+) [RHEA:13589]
